Organism: Litoreibacter halocynthiae. Proteins placed by automatic annotation (unreviewed entries).

Sub-pathway: 5-phospho-alpha-D-ribose 1-diphosphate from D-ribose 5-phosphate (route I)
Step 1 of 1: ribose-phosphate diphosphokinase (EC 2.7.6.1). Genes: prs (BDE40_2014, A0A4R7LKR5)
  D-ribose 5-phosphate + ATP = 5-phospho-alpha-D-ribose 1-diphosphate + AMP + H(+) [RHEA:15609]

Not placed at a step:
Member: phosphopentomutase (EC 5.4.2.7). Genes: deoB (BDE40_0250, A0A4R7LQ06)
  alpha-D-ribose 1-phosphate = D-ribose 5-phosphate [RHEA:18793]
  2-deoxy-alpha-D-ribose 1-phosphate = 2-deoxy-D-ribose 5-phosphate [RHEA:27658]

Pathway: 5-phospho-alpha-D-ribose 1-diphosphate biosynthesis (metabolic intermediate biosynthesis) in Litoreibacter halocynthiae.
